A KEGG organism pathway
Organism: Varibaculum cambriense (Prokaryotes > Bacteria > Actinomycetota > Varibaculum)
Genes are placed on KEGG's reference pathway by orthology. The organism may not use every step.

[Reaction sequence 1 (genes listed for only part of it)]
Step 1: Oxaloacetate => Phosphoenolpyruvate. GTP + Oxaloacetate <=> GDP + Phosphoenolpyruvate + CO2 (R00431, EC 4.1.1.32). Catalysed by phosphoenolpyruvate carboxykinase (GTP): CYK25_004000. Alternatively: ITP + Oxaloacetate <=> IDP + Phosphoenolpyruvate + CO2 (R00726, EC 4.1.1.32). Catalysed by phosphoenolpyruvate carboxykinase (GTP): CYK25_004000.
Step 2: Phosphoenolpyruvate <=> 2-Phospho-D-glycerate. 2-Phospho-D-glycerate <=> Phosphoenolpyruvate + H2O (R00658, EC 4.2.1.11). Catalysed by enolase 1/2/3: eno (CYK25_000865).
Step 3: 2-Phospho-D-glycerate <=> 3-Phospho-D-glycerate (R01518, EC 5.4.2.11). Catalysed by 2,3-bisphosphoglycerate-dependent phosphoglycerate mutase: CYK25_010840.
Step 4: 3-Phospho-D-glycerate <=> 3-Phospho-D-glyceroyl phosphate. ATP + 3-Phospho-D-glycerate <=> ADP + 3-Phospho-D-glyceroyl phosphate (R01512, EC 2.7.2.3). Catalysed by phosphoglycerate kinase: CYK25_004980.
Step 5: 3-Phospho-D-glyceroyl phosphate <=> D-Glyceraldehyde 3-phosphate. D-Glyceraldehyde 3-phosphate + Orthophosphate + NAD+ <=> 3-Phospho-D-glyceroyl phosphate + NADH + H+ (R01061, EC 1.2.1.12). Catalysed by glyceraldehyde 3-phosphate dehydrogenase (phosphorylating): gap (CYK25_004985).
Step 6: D-Glyceraldehyde 3-phosphate <=> Glycerone phosphate (R01015, EC 5.3.1.1). Catalysed by triosephosphate isomerase (TIM): tpiA (CYK25_004975).
Step 7: Glycerone phosphate + D-Glyceraldehyde 3-phosphate <=> D-Fructose 1,6-bisphosphate. D-Fructose 1,6-bisphosphate <=> Glycerone phosphate + D-Glyceraldehyde 3-phosphate (R01068, EC 4.1.2.13). Catalysed by fructose-bisphosphate aldolase, class II: fbaA (CYK25_002185).
Step 8: D-Fructose 1,6-bisphosphate => D-Fructose 6-phosphate. Reaction R00762. No gene is listed for this step.

[Reaction sequence 2 (genes listed for only part of it)]
Step 1: alpha-D-Glucose => alpha-D-Glucose 6-phosphate. Polyphosphate + alpha-D-Glucose <=> Polyphosphate + alpha-D-Glucose 6-phosphate (R02189, EC 2.7.1.63). Catalysed by polyphosphate glucokinase: CYK25_008550, CYK25_009775.
Step 2: alpha-D-Glucose 6-phosphate <=> D-Fructose 6-phosphate (R13199, EC 5.3.1.9). Catalysed by glucose-6-phosphate isomerase: pgi (CYK25_002090).
Step 3: D-Fructose 6-phosphate => D-Fructose 1,6-bisphosphate. Reaction R00756 or R05805. No gene is listed for this step.
Step 4: D-Fructose 1,6-bisphosphate <=> Glycerone phosphate + D-Glyceraldehyde 3-phosphate. Reaction R01068 (fbaA), as in step 7 of reaction sequence 1.
Step 5: Glycerone phosphate <=> D-Glyceraldehyde 3-phosphate. Reaction R01015 (tpiA), as in step 6 of reaction sequence 1.
Step 6: D-Glyceraldehyde 3-phosphate <=> 3-Phospho-D-glyceroyl phosphate. Reaction R01061 (gap), as in step 5 of reaction sequence 1.
Step 7: 3-Phospho-D-glyceroyl phosphate <=> 3-Phospho-D-glycerate. Reaction R01512 (CYK25_004980), as in step 4 of reaction sequence 1.
Step 8: 3-Phospho-D-glycerate <=> 2-Phospho-D-glycerate. Reaction R01518 (CYK25_010840), as in step 3 of reaction sequence 1.
Step 9: 2-Phospho-D-glycerate <=> Phosphoenolpyruvate. Reaction R00658 (eno), as in step 2 of reaction sequence 1.
Step 10: Phosphoenolpyruvate => Pyruvate. Reaction R00200. No gene is listed for this step.

[Further reactions]
- Pyruvate <=> Acetyl-CoA. 2 Reduced ferredoxin + Acetyl-CoA + CO2 + 2 H+ <=> 2 Oxidized ferredoxin + Pyruvate + CoA (R01196, EC 1.2.7.1). Catalysed by pyruvate ferredoxin oxidoreductase alpha subunit: porA (CYK25_000350); pyruvate ferredoxin oxidoreductase beta subunit: CYK25_000355; pyruvate ferredoxin oxidoreductase gamma subunit: CYK25_000345.
- [Dihydrolipoyllysine-residue acetyltransferase] S-acetyldihydrolipoyllysine <=> Acetyl-CoA + Enzyme N6-(dihydrolipoyl)lysine. Acetyl-CoA + Enzyme N6-(dihydrolipoyl)lysine <=> CoA + [Dihydrolipoyllysine-residue acetyltransferase] S-acetyldihydrolipoyllysine (R02569, EC 2.3.1.12). Catalysed by pyruvate dehydrogenase E2 component (dihydrolipoyllysine-residue acetyltransferase): sucB (CYK25_004460).
- Enzyme N6-(dihydrolipoyl)lysine <=> Enzyme N6-(lipoyl)lysine. Enzyme N6-(dihydrolipoyl)lysine + NAD+ <=> Enzyme N6-(lipoyl)lysine + NADH + H+ (R07618, EC 1.8.1.4). Catalysed by dihydrolipoyl dehydrogenase: lpdA (CYK25_004465).
- alpha-D-Glucose <=> beta-D-Glucose (R01602, EC 5.1.3.3). Catalysed by aldose 1-epimerase: CYK25_005925.
- beta-D-Glucose => beta-D-Glucose 6-phosphate. Polyphosphate + beta-D-Glucose <=> Polyphosphate + beta-D-Glucose 6-phosphate (R02187, EC 2.7.1.63). Catalysed by polyphosphate glucokinase: CYK25_008550, CYK25_009775.
- alpha-D-Glucose 6-phosphate <=> beta-D-Glucose 6-phosphate (R02739, EC 5.3.1.9). Catalysed by glucose-6-phosphate isomerase: pgi.
- alpha-D-Glucose 6-phosphate <=> beta-D-Fructose 6-phosphate (R02740, EC 5.3.1.9). Catalysed by glucose-6-phosphate isomerase: pgi.
- Pyruvate <=> Phosphoenolpyruvate. ATP + Pyruvate + Orthophosphate <=> AMP + Phosphoenolpyruvate + Diphosphate (R00206, EC 2.7.9.1). Catalysed by pyruvate, orthophosphate dikinase: ppdK (CYK25_010215).
- Ethanol <=> Acetaldehyde. Ethanol + NADP+ <=> Acetaldehyde + NADPH + H+ (R00746, EC 1.1.1.2). Catalysed by alcohol dehydrogenase (NADP+): CYK25_007830.
- Ethanol <=> Acetaldehyde. Ethanol + NAD+ <=> Acetaldehyde + NADH + H+ (R00754, EC 1.1.1.1). Catalysed by acetaldehyde dehydrogenase / alcohol dehydrogenase: CYK25_007740.
- D-Glucose 1-phosphate <=> alpha-D-Glucose 6-phosphate (R00959, EC 5.4.2.2). Catalysed by phosphoglucomutase: pgm (CYK25_001300).
- D-Glucose => alpha-D-Glucose 6-phosphate. Protein N(pi)-phospho-L-histidine + D-Glucose <=> Protein histidine + alpha-D-Glucose 6-phosphate (R02738, EC 2.7.1.199). Catalysed by sugar PTS system EIIA component: CYK25_001240.
- Salicin => Salicin 6-phosphate. Protein N(pi)-phospho-L-histidine + Salicin <=> Protein histidine + Salicin 6-phosphate (R04394, EC 2.7.1.-). Catalysed by sugar PTS system EIIA component: CYK25_001240.
- Arbutin => Arbutin 6-phosphate. Protein N(pi)-phospho-L-histidine + Arbutin <=> Protein histidine + Arbutin 6-phosphate (R05132, EC 2.7.1.-). Catalysed by sugar PTS system EIIA component: CYK25_001240.

This pathway is Glycolysis / Gluconeogenesis - Varibaculum cambriense.
KEGG pathway vcb00010
Class: Metabolism > Carbohydrate metabolism
